D-ribose degradation in Tsukamurella conjunctivitidis

Class: Carbohydrate metabolism. Proteins placed by automatic annotation (unreviewed entries).

Sub-pathway: D-ribose 5-phosphate from beta-D-ribopyranose
Step 2 of 2: ribokinase (EC 2.7.1.15). Genes: rbsK (FK530_21135, A0A5C5RXF5)
  D-ribose + ATP = D-ribose 5-phosphate + ADP + H(+) [RHEA:13697]
